Aminosugar metabolism in Lelliottia amnigena
Subsystem of Lelliottia_amnigena_S31_bc31_testmultiplegenomes (TheMEMOLab/SalmonMicrobialGenomeAtlas_SMGA), a genome-scale metabolic model of Lelliottia amnigena. It holds 16 reactions and 34 genes.

- N-acetylneuraminate -> N-acetyl-D-mannosamine + Pyruvate in the cytosol. N-Acetylneuraminate lyase (EC 4.1.3.3), encoded by Lelliottia_amnigena_S31_bc31__testmultiplegenomes.RAST.CDS.3009 or Lelliottia_amnigena_S31_bc31__testmultiplegenomes.RAST.CDS.3010.
- N-acetyl-D-mannosamine + ATP -> N-acetyl-D-mannosamine 6-phosphate(2-) + ADP + H+ in the cytosol. N-Acetyl-D-Mannosamine Kinase (EC 2.7.1.60), encoded by Lelliottia_amnigena_S31_bc31__testmultiplegenomes.RAST.CDS.3012.
- N-acetyl-D-mannosamine 6-phosphate(2-) <-> N-acetyl-D-glucosamine 6-phosphate(2-) in the cytosol. N-acetylmannosamine 6-phosphate epimerase (EC 5.1.3.9), encoded by Lelliottia_amnigena_S31_bc31__testmultiplegenomes.RAST.CDS.3698.
- N-acetyl-D-glucosamine 6-phosphate(2-) + H2O -> Acetate + D-Glucosamine 6-phosphate in the cytosol. N-Acetylglucosamine-6-Phosphate Deacetylase (EC 3.5.1.25), encoded by Lelliottia_amnigena_S31_bc31__testmultiplegenomes.RAST.CDS.95 or Lelliottia_amnigena_S31_bc31__testmultiplegenomes.RAST.CDS.96 or Lelliottia_amnigena_S31_bc31__testmultiplegenomes.RAST.CDS.97.
- D-Glucosamine 6-phosphate + H2O -> D-Fructose 6-phosphate + Ammonium in the cytosol. Glucosamine-6-Phosphate Deaminase (EC 3.5.99.6), encoded by Lelliottia_amnigena_S31_bc31__testmultiplegenomes.RAST.CDS.94.
- D-Fructose 6-phosphate + L-glutamine -> D-Glucosamine 6-phosphate + L-glutamate in the cytosol. Glutamine-Fructose-6-Phosphate Transaminase (EC 2.6.1.16), encoded by Lelliottia_amnigena_S31_bc31__testmultiplegenomes.RAST.CDS.2181 or Lelliottia_amnigena_S31_bc31__testmultiplegenomes.RAST.CDS.2182.
- H2O + UDP-N-acetyl-alpha-D-glucosamine(2-) <-> N-acetyl-D-mannosamine + H+ + UDP in the cytosol. UDP-N-acetyl-D-glucosamine 2-epimerase (Hydrolysis) (EC 3.2.1.183, 5.1.3.14, 5.1.3.7), encoded by Lelliottia_amnigena_S31_bc31__testmultiplegenomes.RAST.CDS.2471 or Lelliottia_amnigena_S31_bc31__testmultiplegenomes.RAST.CDS.2472 or Lelliottia_amnigena_S31_bc31__testmultiplegenomes.RAST.CDS.2470.
- N-Acetyl-D-galactosamine 6-phosphate + H2O -> Acetate + D-galactosamine-6-phosphate in the cytosol. N-acetylgalactosamine-6-phosphate amidohydrolase, encoded by Lelliottia_amnigena_S31_bc31__testmultiplegenomes.RAST.CDS.97 or Lelliottia_amnigena_S31_bc31__testmultiplegenomes.RAST.CDS.95 or Lelliottia_amnigena_S31_bc31__testmultiplegenomes.RAST.CDS.96.
- D-galactosamine-6-phosphate + H2O -> Ammonium + D-Tagatose 6-phosphate in the cytosol. Galactosamine-6-phosphate deaminase, encoded by Lelliottia_amnigena_S31_bc31__testmultiplegenomes.RAST.CDS.3141.
- N,N-diacetylchitobiose + H2O <-> 2 N-acetyl-D-glucosamine in the cytosol. Hexosaminidase (EC 3.2.1.52), encoded by Lelliottia_amnigena_S31_bc31__testmultiplegenomes.RAST.CDS.1367 or Lelliottia_amnigena_S31_bc31__testmultiplegenomes.RAST.CDS.1364 or Lelliottia_amnigena_S31_bc31__testmultiplegenomes.RAST.CDS.1365 or Lelliottia_amnigena_S31_bc31__testmultiplegenomes.RAST.CDS.4343 or Lelliottia_amnigena_S31_bc31__testmultiplegenomes.RAST.CDS.4342 or Lelliottia_amnigena_S31_bc31__testmultiplegenomes.RAST.CDS.1362 or Lelliottia_amnigena_S31_bc31__testmultiplegenomes.RAST.CDS.4344 or Lelliottia_amnigena_S31_bc31__testmultiplegenomes.RAST.CDS.1368 or Lelliottia_amnigena_S31_bc31__testmultiplegenomes.RAST.CDS.4341 or Lelliottia_amnigena_S31_bc31__testmultiplegenomes.RAST.CDS.1363 or Lelliottia_amnigena_S31_bc31__testmultiplegenomes.RAST.CDS.1366.
- N-acetyl-D-glucosamine + ATP -> N-acetyl-D-glucosamine 6-phosphate(2-) + ADP + H+ in the cytosol. N-Acetylglucosamine Kinase (EC 2.7.1.59), encoded by Lelliottia_amnigena_S31_bc31__testmultiplegenomes.RAST.CDS.4308 or Lelliottia_amnigena_S31_bc31__testmultiplegenomes.RAST.CDS.4309.
- N-Acetyl-D-glucosamine 1-phosphate + H+ + UTP -> Diphosphate + UDP-N-acetyl-alpha-D-glucosamine(2-) in the cytosol. UDP-N-Acetylglucosamine Diphosphorylase (EC 2.7.7.23), encoded by (Lelliottia_amnigena_S31_bc31__testmultiplegenomes.RAST.CDS.2183 or Lelliottia_amnigena_S31_bc31__testmultiplegenomes.RAST.CDS.2184) and (Lelliottia_amnigena_S31_bc31__testmultiplegenomes.RAST.CDS.2183 or Lelliottia_amnigena_S31_bc31__testmultiplegenomes.RAST.CDS.2184).
- UDP-N-acetyl-alpha-D-glucosamine(2-) <-> UDP-N-acetyl-D-mannosamine in the cytosol. UDP-N-acetylglucosamine 2-epimerase (EC 5.1.3.14), encoded by Lelliottia_amnigena_S31_bc31__testmultiplegenomes.RAST.CDS.2472 or Lelliottia_amnigena_S31_bc31__testmultiplegenomes.RAST.CDS.2470 or Lelliottia_amnigena_S31_bc31__testmultiplegenomes.RAST.CDS.2471.
- H2O + 2 NAD+ + UDP-N-acetyl-D-mannosamine -> 3 H+ + 2 NADH + UDP-N-acetyl-D-mannosaminouronate in the cytosol. UDP-N-acetyl-D-mannosamine oxidoreductase (EC 1.1.1.336), encoded by Lelliottia_amnigena_S31_bc31__testmultiplegenomes.RAST.CDS.2474 or Lelliottia_amnigena_S31_bc31__testmultiplegenomes.RAST.CDS.2473.
- (R)-3-Hydroxytetradecanoyl-[acyl-carrier protein] + UDP-N-acetyl-alpha-D-glucosamine(2-) <-> acyl carrier protein + UDP-3-O-(3-hydroxytetradecanoyl)-N-acetylglucosamine in the cytosol. UDP-N-acetylglucosamine acyltransferase (EC 2.3.1.129), encoded by Lelliottia_amnigena_S31_bc31__testmultiplegenomes.RAST.CDS.830.
- Phosphoenolpyruvate + UDP-N-acetyl-alpha-D-glucosamine(2-) <-> phosphate + UDP-N-acetyl-3-O-(1-carboxyvinyl)-D-glucosamine in the cytosol. UDP-N-acetylglucosamine 1-carboxyvinyltransferase (EC 2.5.1.7), encoded by Lelliottia_amnigena_S31_bc31__testmultiplegenomes.RAST.CDS.3074 or Lelliottia_amnigena_S31_bc31__testmultiplegenomes.RAST.CDS.3075.